Complex: Predicted complex CLEC10A-GOLM1-ST8SIA2
Organism: Homo sapiens
Complex Portal accession: CPX-11814

Components:
- CLEC10A (C-type lectin domain family 10 member A, UniProt Q8IUN9)
- GOLM1 (Golgi membrane protein 1, UniProt Q8NBJ4)
- ST8SIA2 (Alpha-2,8-sialyltransferase 8B, UniProt Q92186)

hu.MAP: huMAP3_01256.1
Evidence: machine learning method evidence used in automatic assertion (ECO:0008004)